Pathway: Amyotrophic lateral sclerosis - Camelus bactrianus (Bactrian camel)
KEGG pathway cbai05014
Organism: Camelus bactrianus (Bactrian camel) (Eukaryotes > Animals > Mammals > Artiodactyla)
Projected from a reference pathway through KEGG orthologs, so not all of it need apply to this organism.
Class: Human Diseases > Neurodegenerative disease

Amyotrophic lateral sclerosis (ALS) is a neurodegenerative disorder characterized by a progressive degeneration of motor neurons in the brain and spinal cord. In 90% of patients, ALS is sporadic, with no clear genetic linkage. On the other hand, the remaining 10% of cases show familial inheritance, with mutations in SOD1, TDP43(TARDBP), FUS, or C9orf72 genes being the most frequent causes. In spite of such difference, familial ALS and sporadic ALS have similarities in their pathological features. Proposed disease mechanisms contributing to motor neuron degeneration in ALS are: impaired proteostasis, aberrant RNA processing, mitochondrial disfunction and oxidative stress, microglia activation, and axonal dysfunction.

## Interactions and regulation (reference wiring, genes placed by orthology)
* APAF1 activates CASP9.
* CASP9 activates CASP3.
* CASP1 activates BID.
* TARDBP inhibits ND1 group (ND1, ND2, ND3, ND4, ND4L, ND5, ND6, NDUFV1, NDUFV2, NDUFV3, NDUFA2, COXFA4L2, COXFA4, NDUFA5, NDUFA6, NDUFA7, NDUFA8, NDUFA9, NDUFA10, NDUFAB1, NDUFA11, NDUFA12, NDUFA13, NDUFB1, NDUFB2, NDUFB3, NDUFB4, NDUFB5, NDUFB6, NDUFB7, NDUFB8, NDUFB9, NDUFB10, NDUFB11, NDUFS1, NDUFS2, NDUFS3, NDUFS4, NDUFS5, NDUFS6, NDUFS7, NDUFS8, NDUFC1, NDUFC2, 105082010 [NDUFV3]).
* BCL2L1 has lost its interaction with CYCS/105065989 [CYC].
* CYCS/105065989 [CYC] activates CASP9.
* BAX indirectly activates CYCS/105065989 [CYC].
* BAD indirectly activates CYCS/105065989 [CYC].
* BCL2 binds SOD1.
* SOD1 activates Superoxide/Hydrogen peroxide/Peroxynitrite.
* SOD1 inhibits BCL2, TOMM40/TOMM40L and VDAC1.
* SOD1 indirectly inhibits SDHA group (SDHA, SDHB, SDHC, SDHD) and COX3 group (COX3, COX1, COX2, COX4I2, COX4I1, COX5A, COX5B, COX6A1, COX6A2, COX6B1, COX6B2, COX6C, COX7A1, COX7A2L, COX7A2, COX7B, COX7B2, 105077721 [COX6A], 105064513 [COX8]).
* Superoxide/Hydrogen peroxide/Peroxynitrite inhibits SLC1A2.
* BCL2 has lost its interaction with CYCS/105065989 [CYC].
* ALS2 binds RAC1.
* ALS2 has lost its interaction with RAB5A.
* NOS2 activates Nitric oxide.
* PINK1 activates PRKN.
* The complex of TBK1 + TANK activates SMCR8 by phosphorylation.
* The complex of TBK1 + TANK has lost its interaction with OPTN and SQSTM1.
* SQSTM1 has lost its interaction with MAP1LC3A/MAP1LC3B.
* OPTN has lost its interaction with MAP1LC3A/MAP1LC3B.
* MTOR inhibits the complex of ULK1/ULK2 + ATG13 + RB1CC1 + ATG101 by phosphorylation.
* The complex of C9orf72 + WDR41 + SMCR8 activates RAB8A/RAB39B.
* RAB1A has lost its interaction with C9orf72.
* C9orf72 has lost its interaction with the complex of ULK1/ULK2 + ATG13 + RB1CC1 + ATG101.
* AMBRA1 activates the complex of BECN1/BECN2 + PIK3R4 + NRBF2 + PIK3C3 + ATG14 by phosphorylation.
* The complex of BECN1/BECN2 + PIK3R4 + NRBF2 + PIK3C3 + ATG14 activates 1-Phosphatidyl-1D-myo-inositol 3-phosphate.
* 1-Phosphatidyl-1D-myo-inositol 3-phosphate activates WIPI1/WIPI2.
* ATG2A/ATG2B binds WIPI1/WIPI2.
* SOD1 inhibits the complex of PSMA6 group (PSMA6, PSMA2, PSMA4, PSMA7, PSMA8, PSMA5, PSMA1, PSMA3, PSMB6, PSMB7, PSMB3, PSMB2, PSMB5, PSMB1, PSMB4) + PSMC2 group (PSMC2, PSMC1, PSMC4, PSMC6, PSMC3, PSMC5, PSMD2, PSMD1, PSMD3, PSMD9, PSMD12, PSMD11, PSMD6, PSMD7, PSMD13, PSMD4, PSMD14, PSMD8, ADRM1) by phosphorylation.
* SOD1 has lost its interaction with PPP3CA/PPP3CC/PPP3CB.
* SOD1 inhibits DERL1.
* PPP3CA/PPP3CC/PPP3CB has lost its interaction with TARDBP.
* TARDBP indirectly inhibits the complex of PSMA6 group + PSMC2 group.
* The complex of ULK1/ULK2 + ATG13 + ATG101 activates the complex of BECN1/BECN2 + PIK3R4 + NRBF2 + PIK3C3 + ATG14 by phosphorylation.
* NCBP1 binds RNA.
* NXF3/NXF1/105080937 [NXF] binds RNA.
* ALYREF binds RNA.
* NXT2/NXT1/105069392 [NXT1_2] binds RNA.
* SRSF3/SRSF7 binds RNA.
* The complex of PRKN + HDAC6 activates TARDBP by ubiquitination.
* TARDBP has lost its interaction with RNA.
* FUS has lost its interaction with RNA.
* ATXN2/ATXN2L has lost its interaction with RNA.
* HNRNPA3 group (HNRNPA3, HNRNPA1, HNRNPA2B1, 105078415 [HNRNPA2B1]) has lost its interaction with RNA.
* L-Glutamate activates GRIA1 group (GRIA1, GRIA2, GRIN1, GRIN2A, GRIN2B, GRIN2C).
* SOD1 inhibits HSPA5 by phosphorylation.
* HSPA5 inhibits ATF6, ERN1 and EIF2AK3 by phosphorylation.
* ERN1 activates XBP1 and TRAF2.
* TRAF2 activates MAP3K5.
* ATF6 induces expression of DDIT3.
* EIF2AK3 activates EIF2S1.
* EIF2S1 activates ATF4.
* ATF4 induces expression of DDIT3.
* CHCHD10 has lost its interaction with TARDBP.
* VAPB inhibits ATF6 by phosphorylation.
* TNF activates TNFRSF1A/TNFRSF1B.
* TNFRSF1A/TNFRSF1B activates DAXX.
* DAXX activates MAP3K5.
* MAP3K5 activates MAP2K3 and MAP2K6 by phosphorylation.
* MAP2K6 activates MAPK13 group (MAPK13, MAPK14, MAPK12, MAPK11) by phosphorylation.
* MAPK13 group phosphorylates NEFL, NEFM and NEFH.
* NEFH inhibits KIF5A group (KIF5A, KIF5C, KIF5B, KLC3, KLC2, KLC1, KLC4).
* NEFM inhibits KIF5A group.
* NEFL inhibits KIF5A group.
* MAP2K3 activates MAPK13 group by phosphorylation.
* NOS1 activates Nitric oxide.
* NRG1 group (NRG1, NRG2, NRG3, NRG4) has lost its interaction with ERBB4.
* Copper activates SOD1.
* SOD1 activates Hydrogen peroxide.
* GPX7 group (GPX7, GPX2, GPX8, GPX1, GPX3, GPX6, GPX5) activates H2O.
* CAT activates H2O.
* SOD1 activates Hydroxyl radical.
* Hydroxyl radical inhibits NEFL, NEFM and NEFH.
* SOD1 inhibits NEFL.
* PRPH binds NEFL, NEFM and NEFH.
* SOD1 inhibits the complex of HAP1 + DCTN1 group (DCTN1, DCTN2, DCTN3, DCTN4, DCTN5, DCTN6, ACTR1B, ACTR1A, ACTR10) + DNAH7 group (DNAH7, DNAH17, DNAH5, DNAH6, DNAH3, DNAH2, DNAH9, DNAH11, DNAH12, DNAH1, DNAH10, DNAH8, DNAH14, DNALI1, DNAI1, DNAI2, DNAL1, DNAL4).

## Genes
* SDHA (105081204): succinate dehydrogenase [ubiquinone] flavoprotein subunit, mitochondrial [K00234; EC 1.3.5.1]
* SDHB (105070924): succinate dehydrogenase [ubiquinone] iron-sulfur subunit, mitochondrial [K00235; EC 1.3.5.1]
* SDHC (105069559): succinate dehydrogenase cytochrome b560 subunit, mitochondrial [K00236]
* SDHD (105080057): succinate dehydrogenase [ubiquinone] cytochrome b small subunit, mitochondrial [K00237]
* UQCRFS1 (105064978): cytochrome b-c1 complex subunit Rieske, mitochondrial [K00411; EC 7.1.1.8]
* CYTB (5309939): cytochrome b [K00412]
* CYC1 (105073809): cytochrome c1, heme protein, mitochondrial [K00413]
* UQCRC1 (105080286): cytochrome b-c1 complex subunit 1, mitochondrial [K00414]
* UQCRC2 (105073690): cytochrome b-c1 complex subunit 2, mitochondrial [K00415]
* UQCRB (105079314): cytochrome b-c1 complex subunit 7 [K00417]
* UQCRQ (105082111): cytochrome b-c1 complex subunit 8 [K00418]
* UQCR10 (105066064): cytochrome b-c1 complex subunit 9 [K00419]
* UQCR11 (105078146): cytochrome b-c1 complex subunit 10 [K00420]
* GPX7 (105066446): glutathione peroxidase 7 [K00432; EC 1.11.1.9]
* GPX2 (105074675): LOW QUALITY PROTEIN: glutathione peroxidase 2 [K00432; EC 1.11.1.9]
* GPX8 (105077810): probable glutathione peroxidase 8 isoform X1 [K00432; EC 1.11.1.9]
* GPX1 (105080313): LOW QUALITY PROTEIN: glutathione peroxidase 1 [K00432; EC 1.11.1.9]
* GPX3 (105080896): LOW QUALITY PROTEIN: glutathione peroxidase 3 [K00432; EC 1.11.1.9]
* GPX6 (105084093): LOW QUALITY PROTEIN: glutathione peroxidase 6 [K00432; EC 1.11.1.9]
* GPX5 (105084094): epididymal secretory glutathione peroxidase isoform X1 [K00432; EC 1.11.1.9]
* PIK3C3 (105071659): LOW QUALITY PROTEIN: phosphatidylinositol 3-kinase catalytic subunit type 3 [K00914; EC 2.7.1.137]
* CASP1 (105067586): caspase-1 [K01370; EC 3.4.22.36]
* APAF1 (105075026): apoptotic protease-activating factor 1 [K02084]
* ATP8 (5309942): ATP synthase F0 subunit 8 [K02125]
* ATP6 (5309934): ATP synthase F0 subunit 6 [K02126]
* ATP5PB (105063685): ATP synthase F(0) complex subunit B1, mitochondrial [K02127]
* ATP5MC1 (105073318): ATP synthase F(0) complex subunit C1, mitochondrial [K02128]
* ATP5MC3 (105073455): ATP synthase F(0) complex subunit C3, mitochondrial [K02128]
* ATP5MC2 (105076379): LOW QUALITY PROTEIN: ATP synthase F(0) complex subunit C2, mitochondrial [K02128]
* ATP5PF (105070280): ATP synthase-coupling factor 6, mitochondrial [K02131]
* ATP5F1A (105073977): ATP synthase subunit alpha, mitochondrial [K02132]
* ATP5F1B (105075874): ATP synthase subunit beta, mitochondrial [K02133; EC 7.1.2.2]
* ATP5F1D (105078129): ATP synthase subunit delta, mitochondrial [K02134]
* ATP5F1C (105074249): ATP synthase subunit gamma, mitochondrial isoform X1 [K02136]
* ATP5PO (105070222): ATP synthase subunit O, mitochondrial [K02137]
* ATP5PD (105065669): ATP synthase subunit d, mitochondrial [K02138]
* BAD (105070634): bcl2-associated agonist of cell death isoform X1 [K02158]
* BAX (105062612): apoptosis regulator BAX isoform X1 [K02159]
* BCL2 (105073903): LOW QUALITY PROTEIN: apoptosis regulator Bcl-2 [K02161]
* CASP3 (105067685): caspase-3 [K02187; EC 3.4.22.56]
* COX1 (5309945): cytochrome c oxidase subunit I [K02256; EC 7.1.1.9]
* COX2 (5309940): cytochrome c oxidase subunit II [K02261]
* COX3 (5309935): cytochrome c oxidase subunit III [K02262]
* COX4I2 (105073586): cytochrome c oxidase subunit 4 isoform 2, mitochondrial isoform X1 [K02263]
* COX4I1 (105079454): cytochrome c oxidase subunit 4 isoform 1, mitochondrial [K02263]
* COX5A (105069182): cytochrome c oxidase subunit 5A, mitochondrial [K02264]
* COX5B (105072187): cytochrome c oxidase subunit 5B, mitochondrial [K02265]
* 105077721: LOW QUALITY PROTEIN: cytochrome c oxidase subunit 6A1, mitochondrial-like [K02266]
* COX6A1 (105080567): cytochrome c oxidase subunit 6A1, mitochondrial [K02266]
* COX6A2 (105082771): cytochrome c oxidase subunit 6A2, mitochondrial [K02266]
* COX6B1 (105065045): cytochrome c oxidase subunit 6B1 [K02267]
* COX6B2 (105074364): cytochrome c oxidase subunit 6B2 [K02267]
* COX6C (105069613): cytochrome c oxidase subunit 6C [K02268]
* COX7A1 (105065074): cytochrome c oxidase subunit 7A1, mitochondrial [K02270]
* COX7A2L (105078998): cytochrome c oxidase subunit 7A-related protein, mitochondrial [K02270]
* COX7A2 (105083081): cytochrome c oxidase subunit 7A2, mitochondrial [K02270]
* COX7B (105065507): cytochrome c oxidase subunit 7B, mitochondrial [K02271]
* COX7B2 (105074919): cytochrome c oxidase subunit 7B2, mitochondrial [K02271]
* 105064513: cytochrome c oxidase subunit 8B, mitochondrial [K02273]
* DAXX (105064268): LOW QUALITY PROTEIN: death domain-associated protein 6 [K02308]
* PSMA1 (105076610): proteasome subunit alpha type-1 [K02725; EC 3.4.25.1]
* PSMA2 (105080548): proteasome subunit alpha type-2 [K02726; EC 3.4.25.1]
* PSMA3 (105074620): proteasome subunit alpha type-3 [K02727; EC 3.4.25.1]
* PSMA4 (105069153): proteasome subunit alpha type-4 [K02728; EC 3.4.25.1]
* PSMA5 (105063643): proteasome subunit alpha type-5 isoform X1 [K02729; EC 3.4.25.1]
* PSMA6 (105079151): proteasome subunit alpha type-6 [K02730; EC 3.4.25.1]
* PSMA7 (105068483): proteasome subunit alpha type-7 [K02731; EC 3.4.25.1]
* PSMA8 (105080146): proteasome subunit alpha type-7-like isoform X1 [K02731; EC 3.4.25.1]
* PSMB1 (105077638): proteasome subunit beta type-1 [K02732; EC 3.4.25.1]
* PSMB2 (105072826): proteasome subunit beta type-2 [K02734; EC 3.4.25.1]
* PSMB3 (105073284): proteasome subunit beta type-3 [K02735; EC 3.4.25.1]
* PSMB4 (105071713): proteasome subunit beta type-4 [K02736; EC 3.4.25.1]
* PSMB5 (105068772): proteasome subunit beta type-5 [K02737; EC 3.4.25.1]
* PSMB6 (105072083): proteasome subunit beta type-6 isoform X1 [K02738; EC 3.4.25.1]
* PSMB7 (105069918): proteasome subunit beta type-7 [K02739; EC 3.4.25.1]
* PSMD2 (105063360): 26S proteasome non-ATPase regulatory subunit 2 [K03028]
* PSMD4 (105071719): 26S proteasome non-ATPase regulatory subunit 4 [K03029]
* PSMD14 (105081946): 26S proteasome non-ATPase regulatory subunit 14 [K03030]
* PSMD8 (105075594): 26S proteasome non-ATPase regulatory subunit 8 [K03031]
* PSMD1 (105069823): 26S proteasome non-ATPase regulatory subunit 1 [K03032]
* PSMD3 (105073251): 26S proteasome non-ATPase regulatory subunit 3 [K03033]
* PSMD12 (105063945): 26S proteasome non-ATPase regulatory subunit 12 [K03035]
* PSMD11 (105071608): 26S proteasome non-ATPase regulatory subunit 11 [K03036]
* PSMD6 (105066572): 26S proteasome non-ATPase regulatory subunit 6 [K03037]
* PSMD7 (105073378): LOW QUALITY PROTEIN: 26S proteasome non-ATPase regulatory subunit 7 [K03038]
* PSMD13 (105064442): 26S proteasome non-ATPase regulatory subunit 13 [K03039]
* PSMC2 (105062405): 26S protease regulatory subunit 7 [K03061]
* PSMC1 (105079855): 26S protease regulatory subunit 4 [K03062]
* PSMC4 (105062851): 26S protease regulatory subunit 6B [K03063]
* PSMC6 (105074579): 26S protease regulatory subunit 10B isoform X1 [K03064]
* PSMC3 (105076444): 26S protease regulatory subunit 6A [K03065]
* PSMC5 (105069781): 26S protease regulatory subunit 8 [K03066]
* TNF (105074074): tumor necrosis factor [K03156]
* TNFRSF1A (105071112): tumor necrosis factor receptor superfamily member 1A [K03158]
* TRAF2 (105068625): TNF receptor-associated factor 2 [K03173; EC 2.3.2.27]
* EIF2S1 (105074689): eukaryotic translation initiation factor 2 subunit 1 [K03237]
* CAT (105076516): catalase [K03781; EC 1.11.1.6]
* ND1 (5309946): NADH dehydrogenase subunit 1 [K03878; EC 7.1.1.2]
* ND2 (5309937): NADH dehydrogenase subunit 2 [K03879; EC 7.1.1.2]
* ND3 (5309944): NADH dehydrogenase subunit 3 [K03880; EC 7.1.1.2]
* ND4 (5309941): NADH dehydrogenase subunit 4 [K03881; EC 7.1.1.2]
* ND4L (5309936): NADH dehydrogenase subunit 4L [K03882; EC 7.1.1.2]
* ND5 (5309943): NADH dehydrogenase subunit 5 [K03883; EC 7.1.1.2]
* ND6 (5309938): NADH dehydrogenase subunit 6 [K03884; EC 7.1.1.2]
* NDUFS1 (105072973): NADH-ubiquinone oxidoreductase 75 kDa subunit, mitochondrial [K03934; EC 7.1.1.2]
* NDUFS2 (105069551): NADH dehydrogenase [ubiquinone] iron-sulfur protein 2, mitochondrial [K03935; EC 7.1.1.2]
* NDUFS3 (105076439): NADH dehydrogenase [ubiquinone] iron-sulfur protein 3, mitochondrial [K03936; EC 7.1.1.2]
* NDUFS4 (105077819): NADH dehydrogenase [ubiquinone] iron-sulfur protein 4, mitochondrial [K03937]
* NDUFS5 (105072778): NADH dehydrogenase [ubiquinone] iron-sulfur protein 5 [K03938]
* NDUFS6 (105081220): NADH dehydrogenase [ubiquinone] iron-sulfur protein 6, mitochondrial [K03939]
* NDUFS7 (105078134): NADH dehydrogenase [ubiquinone] iron-sulfur protein 7, mitochondrial isoform X1 [K03940; EC 7.1.1.2]
* NDUFS8 (105070353): NADH dehydrogenase [ubiquinone] iron-sulfur protein 8, mitochondrial [K03941; EC 7.1.1.2]
* NDUFV1 (105070347): NADH dehydrogenase [ubiquinone] flavoprotein 1, mitochondrial [K03942; EC 7.1.1.2]
* NDUFV2 (105071425): NADH dehydrogenase [ubiquinone] flavoprotein 2, mitochondrial [K03943; EC 7.1.1.2]
* NDUFV3 (105078031): NADH dehydrogenase [ubiquinone] flavoprotein 3, mitochondrial [K03944]
* 105082010: LOW QUALITY PROTEIN: nucleolin 2-like [K03944]
* NDUFA2 (105082204): NADH dehydrogenase [ubiquinone] 1 alpha subcomplex subunit 2 [K03946]
* COXFA4L2 (105062119): NADH dehydrogenase [ubiquinone] 1 alpha subcomplex subunit 4-like 2 [K03948]
* COXFA4 (105082524): cytochrome c oxidase subunit NDUFA4 [K03948]
* NDUFA5 (105063126): NADH dehydrogenase [ubiquinone] 1 alpha subcomplex subunit 5 [K03949]
* NDUFA6 (105073054): NADH dehydrogenase [ubiquinone] 1 alpha subcomplex subunit 6 [K03950]
* NDUFA7 (105078298): NADH dehydrogenase [ubiquinone] 1 alpha subcomplex subunit 7 isoform X1 [K03951]
* NDUFA8 (105069944): NADH dehydrogenase [ubiquinone] 1 alpha subcomplex subunit 8 [K03952]
* NDUFA9 (105076602): NADH dehydrogenase [ubiquinone] 1 alpha subcomplex subunit 9, mitochondrial [K03953]
* NDUFA10 (105063542): NADH dehydrogenase [ubiquinone] 1 alpha subcomplex subunit 10, mitochondrial [K03954]
* NDUFAB1 (105073674): acyl carrier protein, mitochondrial [K03955]
* NDUFA11 (105078246): NADH dehydrogenase [ubiquinone] 1 alpha subcomplex subunit 11 [K03956]
* NDUFB1 (105079871): NADH dehydrogenase [ubiquinone] 1 beta subcomplex subunit 1 [K03957]
* NDUFB2 (105063021): NADH dehydrogenase [ubiquinone] 1 beta subcomplex subunit 2, mitochondrial [K03958]
* NDUFB3 (105082303): NADH dehydrogenase [ubiquinone] 1 beta subcomplex subunit 3 [K03959]
* NDUFB4 (105081602): NADH dehydrogenase [ubiquinone] 1 beta subcomplex subunit 4 [K03960]
* NDUFB5 (105063321): NADH dehydrogenase [ubiquinone] 1 beta subcomplex subunit 5, mitochondrial [K03961]
* NDUFB6 (105078738): NADH dehydrogenase [ubiquinone] 1 beta subcomplex subunit 6 [K03962]
* NDUFB7 (105068291): NADH dehydrogenase [ubiquinone] 1 beta subcomplex subunit 7 [K03963]
* NDUFB8 (105081740): NADH dehydrogenase [ubiquinone] 1 beta subcomplex subunit 8, mitochondrial [K03964]
* NDUFB9 (105082930): NADH dehydrogenase [ubiquinone] 1 beta subcomplex subunit 9 [K03965]
* NDUFB10 (105064864): NADH dehydrogenase [ubiquinone] 1 beta subcomplex subunit 10 [K03966]
* NDUFC1 (105068700): NADH dehydrogenase [ubiquinone] 1 subunit C1, mitochondrial [K03967]
* NDUFC2 (105083557): NADH dehydrogenase [ubiquinone] 1 subunit C2 [K03968]
* PPP3CA (105067906): serine/threonine-protein phosphatase 2B catalytic subunit alpha isoform [K04348; EC 3.1.3.16]
* PPP3CC (105068979): serine/threonine-protein phosphatase 2B catalytic subunit gamma isoform isoform X1 [K04348; EC 3.1.3.16]
* PPP3CB (105075369): serine/threonine-protein phosphatase 2B catalytic subunit beta isoform isoform X1 [K04348; EC 3.1.3.16]
* ATF4 (105073101): cyclic AMP-dependent transcription factor ATF-4 [K04374]
* RAC1 (105077365): ras-related C3 botulinum toxin substrate 1 [K04392]
* CASP9 (105070945): caspase-9 [K04399; EC 3.4.22.62]
* MAP3K5 (105077264): mitogen-activated protein kinase kinase kinase 5 [K04426; EC 2.7.11.25]
* MAP2K3 (105084150): dual specificity mitogen-activated protein kinase kinase 3 [K04432; EC 2.7.12.2]
* MAP2K6 (105063918): dual specificity mitogen-activated protein kinase kinase 6 isoform X1 [K04433; EC 2.7.12.2]
* MAPK13 (105064175): mitogen-activated protein kinase 13 [K04441; EC 2.7.11.24]
* MAPK14 (105064176): mitogen-activated protein kinase 14 isoform X1 [K04441; EC 2.7.11.24]
* MAPK12 (105070806): mitogen-activated protein kinase 12 isoform X1 [K04441; EC 2.7.11.24]
* MAPK11 (105070807): mitogen-activated protein kinase 11 [K04441; EC 2.7.11.24]
* TP53 (105077515): cellular tumor antigen p53 [K04451]
* DDIT3 (105062127): DNA damage-inducible transcript 3 protein [K04452]
* UBQLN3 (105061842): ubiquilin-3 [K04523]
* UBQLN4 (105068236): ubiquilin-4 [K04523]
* UBQLN2 (105071598): ubiquilin-2 [K04523]
* UBQLN1 (105078779): ubiquilin-1 [K04523]
* PRKN (105077461): E3 ubiquitin-protein ligase parkin-like [K04556; EC 2.3.2.31]
* SOD1 (105070249): superoxide dismutase [Cu-Zn] [K04565; EC 1.15.1.1]
* CCS (105070310): copper chaperone for superoxide dismutase [K04569]
* BCL2L1 (105073585): bcl-2-like protein 1 [K04570]
* NEFL (105063707): neurofilament light polypeptide [K04572]
* NEFM (105063700): neurofilament medium polypeptide (neurofilament 3) [K04573]
* NEFH (105066060): neurofilament heavy polypeptide [K04574]
* ALS2 (105082293): LOW QUALITY PROTEIN: alsin [K04575]
* HAP1 (105079344): huntingtin-associated protein 1 [K04647]
* DCTN1 (105066983): dynactin subunit 1 isoform X1 [K04648]
* BID (105076073): BH3-interacting domain death agonist isoform X1 [K04726]
* ITPR3 (105064212): inositol 1,4,5-trisphosphate receptor type 3 [K04960]
* ERBB4 (105072941): receptor tyrosine-protein kinase erbB-4 [K05085; EC 2.7.10.1]
* TNFRSF1B (105071154): tumor necrosis factor receptor superfamily member 1B [K05141]
* GRIA1 (105080908): glutamate receptor 1 isoform X1 [K05197]
* GRIA2 (105069377): glutamate receptor 2 isoform X1 [K05198]
* GRIN1 (105073396): glutamate receptor ionotropic, NMDA 1 [K05208]
* GRIN2A (105073899): glutamate receptor ionotropic, NMDA 2A isoform X1 [K05209]
* GRIN2B (105062245): glutamate receptor ionotropic, NMDA 2B [K05210]
* GRIN2C (105065809): glutamate receptor ionotropic, NMDA 2C [K05211]
* TBK1 (105081359): serine/threonine-protein kinase TBK1 isoform X1 [K05410; EC 2.7.11.10]
* NRG1 (105067618): pro-neuregulin-1, membrane-bound isoform isoform X1 [K05455]
* NRG2 (105082265): neuregulin 2 [K05456]
* NRG3 (105075323): neuregulin 3 [K05457]
* NRG4 (105069160): neuregulin 4 [K05458]
* SLC1A2 (105076508): excitatory amino acid transporter 2 [K05613]
* PINK1 (105070892): serine/threonine-protein kinase PINK1, mitochondrial [K05688; EC 2.7.11.1]
* 105064948: actin, cytoplasmic 1-like [K05692]
* ACTG1 (105065567): actin, cytoplasmic 2 [K05692]
* 105075564: actin, cytoplasmic 1-like [K05692]
* ACTB (105077471): actin, cytoplasmic 1 [K05692]
* 105077743: actin, cytoplasmic 1-like [K05692]
* 105080786: actin, clone 302-like isoform X1 [K05692]
* PFN3 (105062037): LOW QUALITY PROTEIN: profilin-3 [K05759]
* PFN4 (105063880): profilin-4 [K05759]
* PFN1 (105072076): profilin-1 [K05759]
* PFN2 (105081255): profilin-2 [K05759]
* 105083724: profilin-2-like [K05759]
* VDAC1 (105082119): LOW QUALITY PROTEIN: voltage-dependent anion-selective channel protein 1 [K05862]
* ADRM1 (105068481): proteasomal ubiquitin receptor ADRM1 [K06691]
* PSMD9 (105080634): 26S proteasome non-ATPase regulatory subunit 9 [K06693]
* MTOR (105070974): serine/threonine-protein kinase mTOR [K07203; EC 2.7.11.1]
* TUBA4A (105064041): tubulin alpha-4A chain [K07374]
* 105070558: tubulin alpha-3 chain [K07374]
* 105070561: tubulin alpha-3 chain [K07374]
* TUBAL3 (105074725): tubulin alpha chain-like 3 [K07374]
* TUBA8 (105075967): tubulin alpha-8 chain isoform X1 [K07374]
* 105076201: tubulin alpha-1B chain isoform X1 [K07374]
* TUBA1C (105076202): tubulin alpha-1C chain [K07374]
* 105083466: tubulin alpha-1C chain-like [K07374]
* TUBB6 (105071442): tubulin beta-6 chain [K07375]
* TUBB1 (105071798): tubulin beta-1 chain [K07375]
* TUBB4B (105073382): tubulin beta-4B chain [K07375]
* TUBB (105074100): tubulin beta chain [K07375]
* TUBB4A (105078262): tubulin beta-4A chain [K07375]
* TUBB2A (105079775): tubulin beta-2A chain [K07375]
* 105080889: tubulin beta-3 chain-like [K07375]
* PRPH (105076204): peripherin [K07607]
* RAB1A (105075845): ras-related protein Rab-1A [K07874]
* RAB5A (105072592): ras-related protein Rab-5A [K07887]
* RAB8A (105082521): ras-related protein Rab-8A [K07901]
* RAB39B (105078531): ras-related protein Rab-39B [K07925]
* ULK2 (105083976): serine/threonine-protein kinase ULK2 [K08269; EC 2.7.11.1]
* ATG13 (105076463): autophagy-related protein 13 isoform X1 [K08331]
* PIK3R4 (105073866): phosphoinositide 3-kinase regulatory subunit 4 [K08333; EC 2.7.11.1]
* BECN1 (105080094): beclin-1 isoform X1 [K08334]
* BECN2 (105083568): beclin-2-like [K08334]
* 105065989: cytochrome c [K08738]
* CYCS (105079817): cytochrome c [K08738]
* ERN1 (105063967): serine/threonine-protein kinase/endoribonuclease IRE1 [K08852; EC 2.7.11.1, 3.1.26.-]
* EIF2AK3 (105072126): eukaryotic translation initiation factor 2-alpha kinase 3 isoform X1 [K08860; EC 2.7.11.1]
* XBP1 (105066108): LOW QUALITY PROTEIN: X-box-binding protein 1 [K09027]
* ATF6 (105068089): LOW QUALITY PROTEIN: cyclic AMP-dependent transcription factor ATF-6 alpha [K09054]
* TPR (105083424): nucleoprotein TPR [K09291]
* HSPA5 (105069906): 78 kDa glucose-regulated protein [K09490; EC 5.6.1.10]
* KIF5A (105062132): kinesin heavy chain isoform 5A isoform X1 [K10396; EC 5.6.1.3]
* KIF5C (105065200): kinesin heavy chain isoform 5C [K10396; EC 5.6.1.3]
* KIF5B (105071801): kinesin-1 heavy chain [K10396; EC 5.6.1.3]
* KLC3 (105062722): kinesin light chain 3 [K10407]
* KLC2 (105070292): kinesin light chain 2 [K10407]
* KLC1 (105079962): kinesin light chain 1 isoform X1 [K10407]
* KLC4 (105083796): kinesin light chain 4 [K10407]
* DNAH7 (105063973): dynein heavy chain 7, axonemal [K10408]
* DNAH17 (105065788): LOW QUALITY PROTEIN: dynein heavy chain 17, axonemal [K10408]
* DNAH5 (105070773): dynein heavy chain 5, axonemal [K10408]
* DNAH6 (105072090): dynein heavy chain 6, axonemal [K10408]
* DNAH3 (105073697): dynein heavy chain 3, axonemal [K10408]
* DNAH2 (105077579): LOW QUALITY PROTEIN: dynein heavy chain 2, axonemal [K10408]
* DNAH9 (105077598): LOW QUALITY PROTEIN: dynein heavy chain 9, axonemal [K10408]
* DNAH11 (105078612): dynein heavy chain 11, axonemal [K10408]
* DNAH12 (105079571): LOW QUALITY PROTEIN: dynein heavy chain 12, axonemal [K10408]
* DNAH1 (105080300): dynein heavy chain 1, axonemal [K10408]
* DNAH10 (105080673): dynein heavy chain 10, axonemal [K10408]
* DNAH8 (105083742): dynein heavy chain 8, axonemal isoform X1 [K10408]
* DNAH14 (105084029): LOW QUALITY PROTEIN: dynein heavy chain 14, axonemal [K10408]
* DNAI1 (105078851): dynein intermediate chain 1, axonemal [K10409]
* DNALI1 (105072797): axonemal dynein light intermediate polypeptide 1 [K10410]
* DNAL1 (105074921): dynein light chain 1, axonemal [K10411]
* DNAL4 (105073112): dynein light chain 4, axonemal [K10412]
* DCTN2 (105062131): dynactin subunit 2 isoform X1 [K10424]
* DCTN3 (105078766): dynactin subunit 3 [K10425]
* DCTN4 (105074307): dynactin subunit 4 isoform X1 [K10426]
* DCTN5 (105073672): dynactin subunit 5 [K10427]
* DCTN6 (105067627): dynactin subunit 6 [K10428]
* MAP1LC3A (105073539): microtubule-associated proteins 1A/1B light chain 3A [K10435]
* MAP1LC3B (105079449): microtubule-associated proteins 1A/1B light chain 3B [K10435]
* SETX (105069755): probable helicase senataxin [K10706; EC 5.6.2.5, 5.6.2.3]
* VAPB (105071963): vesicle-associated membrane protein-associated protein B/C [K10707]
* DNAI2 (105065691): dynein intermediate chain 2, axonemal isoform X1 [K11143]
* NDUFB11 (105079364): NADH dehydrogenase [ubiquinone] 1 beta subcomplex subunit 11, mitochondrial [K11351]
* NDUFA12 (105075004): NADH dehydrogenase [ubiquinone] 1 alpha subcomplex subunit 12 [K11352]
* NDUFA13 (105082612): NADH dehydrogenase [ubiquinone] 1 alpha subcomplex subunit 13 [K11353]
* HDAC6 (105079395): histone deacetylase 6 [K11407; EC 3.5.1.98]
* TOMM40 (105062502): mitochondrial import receptor subunit TOM40 homolog [K11518]
* TOMM40L (105069556): mitochondrial import receptor subunit TOM40B [K11518]
* DERL1 (105082908): Derlin-1 [K11519]
* RGPD4 (105072245): E3 SUMO-protein ligase RanBP2 [K12172; EC 2.3.2.-]
* CHMP2B (105077952): charged multivesicular body protein 2b [K12192]
* TANK (105081945): TRAF family member-associated NF-kappa-B activator [K12650]
* HNRNPA3 (105073465): heterogeneous nuclear ribonucleoprotein A3 [K12741]
* HNRNPA1 (105076309): heterogeneous nuclear ribonucleoprotein A1 isoform X1 [K12741]
* ALYREF (105065552): THO complex subunit 4 [K12881]
* NCBP1 (105067550): nuclear cap-binding protein subunit 1 [K12882]
* SRSF3 (105064168): serine\/arginine-rich splicing factor 3 [K12892]
* SRSF7 (105078981): serine\/arginine-rich splicing factor 7 isoform X1 [K12896]
* FUS (105082775): RNA-binding protein FUS isoform X1 [K13098]
* 105078415: heterogeneous nuclear ribonucleoproteins A2\/B1-like [K13158]
* HNRNPA2B1 (105079822): heterogeneous nuclear ribonucleoproteins A2\/B1 isoform X1 [K13158]
* MATR3 (105082179): matrin-3 isoform X1 [K13213]
* NOS1 (105075702): nitric oxide synthase, brain [K13240; EC 1.14.13.39]
* NOS2 (105071584): nitric oxide synthase, inducible isoform X1 [K13241; EC 1.14.13.39]
* VCP (105067314): transitional endoplasmic reticulum ATPase [K13525]
* SEC13 (105067458): protein SEC13 homolog [K14004]
* NXF3 (105063237): nuclear RNA export factor [K14284]
* NXF1 (105070147): nuclear RNA export factor [K14284]
* 105080937: nuclear RNA export factor [K14284]
* NXT2 (105061967): NTF2-related export protein 1/2 [K14285]
* 105069392: NTF2-related export protein 1/2 [K14285]
* NXT1 (105083176): NTF2-related export protein 1/2 [K14285]
* NUP50 (105073029): nuclear pore complex protein Nup50 [K14295]
* NUP153 (105061591): nuclear pore complex protein Nup153 [K14296]
* NUP98 (105083276): nuclear pore complex protein Nup98-Nup96 isoform X1 [K14297]
* RAE1 (105071817): mRNA export factor [K14298]
* SEH1L (105071449): nucleoporin SEH1 isoform X1 [K14299]
* NUP133 (105075092): nuclear pore complex protein Nup133 [K14300]
* NUP107 (105081340): LOW QUALITY PROTEIN: nuclear pore complex protein Nup107 [K14301]
* NUP37 (105075049): nucleoporin Nup37 [K14302]
* NUP160 (105076434): LOW QUALITY PROTEIN: nuclear pore complex protein Nup160 [K14303]
* NUP85 (105065660): nuclear pore complex protein Nup85 isoform X1 [K14304]
* NUP43 (105077314): nucleoporin Nup43 [K14305]
* NUP62CL (105061990): nuclear pore complex protein Nup62 [K14306]
* NUP62 (105062653): nuclear pore complex protein Nup62 [K14306]
* NUP58 (105066264): nucleoporin p58/p45 [K14307]
* NUP54 (105080359): nuclear pore complex protein Nup54 [K14308]
* NUP93 (105078698): nuclear pore complex protein Nup93 [K14309]
* NUP205 (105063201): nuclear pore complex protein Nup205 [K14310]
* NUP188 (105066016): nuclear pore complex protein Nup188 [K14311]
* NUP155 (105070591): nuclear pore complex protein Nup155 [K14312]
* NUP35 (105072907): nuclear pore complex protein Nup53 [K14313]
* NUP210 (105067582): nuclear pore complex protein Nup210 [K14314]
* NUP210L (105068193): nuclear pore complex protein Nup210 [K14314]
* NDC1 (105066435): nucleoporin NDC1 [K14315]
* 105065832: nuclear pore complex protein Nup121 [K14316]
* POM121C (105082718): nuclear pore complex protein Nup121 [K14316]
* POM121L2 (105084132): nuclear pore complex protein Nup121 [K14316]
* NUP214 (105069702): nuclear pore complex protein Nup214 [K14317]
* NUP88 (105068713): nuclear pore complex protein Nup88 [K14318]
* SQSTM1 (105062004): sequestosome-1 [K14381]
* ACTR1B (105072188): beta-centractin [K16575]
* ACTR1A (105081702): alpha-centractin [K16575]
* ACTR10 (105074619): actin-related protein 10 isoform X1 [K16576]
* ANG (105064711): angiogenin [K16631; EC 3.1.27.-]
* ANXA11 (105075336): annexin A7/11 [K17095]
* ANXA7 (105075371): annexin A7/11 [K17095]
* RB1CC1 (105081496): LOW QUALITY PROTEIN: RB1-inducible coiled-coil protein 1 [K17589]
* ATG14 (105074603): LOW QUALITY PROTEIN: beclin 1-associated autophagy-related key regulator [K17889]
* ATG2A (105070654): autophagy-related protein 2 homolog A [K17906]
* ATG2B (105079912): autophagy-related protein 2 homolog B [K17906]
* WIPI1 (105063930): WD repeat domain phosphoinositide-interacting protein 1 [K17908]
* WIPI2 (105077502): WD repeat domain phosphoinositide-interacting protein 2 [K17908]
* AMBRA1 (105076466): LOW QUALITY PROTEIN: activating molecule in BECN1-regulated autophagy protein 1 [K17985]
* GLE1 (105065990): nucleoporin GLE1 [K18723]
* SPG11 (105076975): spatacsin [K19026]
* ATG101 (105076252): autophagy-related protein 101 isoform X1 [K19730]
* OPTN (105072467): optineurin [K19946]
* SIGMAR1 (105078767): sigma non-opioid intracellular receptor 1 [K20719]
* MCU (105075383): calcium uniporter protein, mitochondrial [K20858]
* NRBF2 (105071293): nuclear receptor-binding factor 2 isoform X1 [K21246]
* ULK1 (105063754): LOW QUALITY PROTEIN: serine/threonine-protein kinase ULK1 [K21357; EC 2.7.11.1]
* CHCHD10 (105069344): coiled-coil-helix-coiled-coil-helix domain-containing protein 10, mitochondrial [K22759]
* FIG4 (105077114): phosphatidylinositol 3,5-bisphosphate 5-phosphatase [K22913; EC 3.1.3.-]
* TARDBP (105070979): TAR DNA-binding protein 43 [K23600]
* C9orf72 (105071262): protein C9orf72 homolog [K23609]
* WDR41 (105064355): WD repeat-containing protein 41 isoform X1 [K23610]
* SMCR8 (105083438): smith-Magenis syndrome chromosomal region candidate gene 8 protein [K23611]
* ATXN2 (105080602): ataxin-2 [K23625]
* ATXN2L (105082848): ataxin-2 [K23625]
